Organism: Carica papaya
Source: MapMan bin assignment (PLAZA 5.0)

Genes assigned to this bin (4):
Cpa.g.sc36.44 Cpa.g.sc14.112 Cpa.g.sc113.62 Cpa.g.sc1.60

MapMan bin: Vesicle trafficking > ER export trafficking > protein cargo receptor activities > P24 GPI-anchor protein cargo receptor complex > component p24-delta
Identifier: 22.1.2.1.2
Parent bin: Vesicle trafficking > ER export trafficking > protein cargo receptor activities > P24 GPI-anchor protein cargo receptor complex
